pyrimidine ribonucleosides salvage II

Organism: Glycine max
Source: SoyCyc table of 20230103 (computationally predicted pathway/genome database)

Steps:
1. H+ + H2O + cytidine => uridine + ammonium (EC 3.5.4.5; CYTIDEAM2-RXN)
   enzyme: cytidine deaminase, encoded by Glyma.08G029000, Glyma.07G129300, Glyma.05G222300
2. uridine + H2O => D-ribofuranose + uracil (EC 3.2.2.3; URIDINE-NUCLEOSIDASE-RXN)
   enzyme: uridine nucleosidase, encoded by Glyma.04G126900, Glyma.03G193800, Glyma.19G193700

Genes (6): Glyma.08G029000, Glyma.07G129300, Glyma.05G222300, Glyma.04G126900, Glyma.03G193800, Glyma.19G193700

Identifier: PWY-6556
Pathway class: Pyrimidine Nucleotide Salvage; Pyrimidine Ribonucleoside Degradation
Part of: superpathway of pyrimidine ribonucleosides salvage
Evidence in the reference record: experimental

Summary (from the reference record of this pathway):
In plants, the pyrimidine nucleoside cytidine is first deaminated by cytidine deaminase to uridine [PMID 10024464, 10469156]. Uridine, also a pyrimidine nucleoside, is hydrolyzed by uridine nucleosidase to free the pyrimidine base uracil by removal of the sugar ribose group [PMID 19293370]. Both uracil and uridine can be scavenged to pyrimidine nucleotide via a salvage pathway. Alternatively, uracil can be further degraded to beta-alanine by releasing NH3 and CO2 in a three step reductive pathway (uracil degradation II (reductive)). Beta-alanine is a precursor of pentothenate and coenzyme A. In contrast, in E. coli and mammals, uridine is converted by uridine phosphorylase to the free uracil base and a phosphorylated ribose (pyrimidine ribonucleosides degradation I).
